Peptide metabolism in Anaerostipes hadrus ERR1022423
Subsystem of AGORA2 Anaerostipes hadrus ERR1022423, a genome-scale metabolic model of Anaerostipes hadrus ERR1022423, version 2.01. It holds 18 reactions and 3 genes.

1. Hydrolysis of L-alanyl-L-aspartate, EC 3.4.11.23
   L-alanyl-L-aspartate + Water <-> L-alanine + L-aspartate  (cytosol)
   Genes: (ERR1022423.contigs.RAST.CDS.1678 or ERR1022423.contigs.RAST.CDS.1712) or ERR1022423.contigs.RAST.CDS.960

2. Hydrolysis of L-alanyl-L-glutamine, EC 3.4.11.23
   L-alanyl-L-glutamine + Water <-> L-alanine + L-glutamine  (cytosol)
   Genes: (ERR1022423.contigs.RAST.CDS.1678 or ERR1022423.contigs.RAST.CDS.1712) or ERR1022423.contigs.RAST.CDS.960

3. Hydrolysis of L-alanyl-L-glutamate, EC 3.4.11.23
   L-alanyl-L-glutamate + Water <-> L-alanine + L-glutamate  (cytosol)
   Genes: (ERR1022423.contigs.RAST.CDS.1678 or ERR1022423.contigs.RAST.CDS.1712) or ERR1022423.contigs.RAST.CDS.960

4. Hydrolysis of L-alanylglycine, EC 3.4.11.23
   L-alanylglycine + Water <-> L-alanine + Glycine  (cytosol)
   Genes: (ERR1022423.contigs.RAST.CDS.1712 or ERR1022423.contigs.RAST.CDS.1678) or ERR1022423.contigs.RAST.CDS.960

5. Hydrolysis of L-alanyl-L-histidine, EC 3.4.11.23
   L-alanyl-L-histidine + Water <-> L-alanine + L-histidine  (cytosol)
   Genes: (ERR1022423.contigs.RAST.CDS.1678 or ERR1022423.contigs.RAST.CDS.1712) or ERR1022423.contigs.RAST.CDS.960

6. Hydrolysis of L-alanyl-L-leucine, EC 3.4.11.23
   L-alanyl-L-leucine + Water <-> L-alanine + L-leucine  (cytosol)
   Genes: (ERR1022423.contigs.RAST.CDS.1712 or ERR1022423.contigs.RAST.CDS.1678) or ERR1022423.contigs.RAST.CDS.960

7. Hydrolysis of L-alanyl-L-threonine, EC 3.4.11.23
   L-alanyl-L-threonine + Water <-> L-alanine + L-threonine  (cytosol)
   Genes: (ERR1022423.contigs.RAST.CDS.1678 or ERR1022423.contigs.RAST.CDS.1712) or ERR1022423.contigs.RAST.CDS.960

8. Hydrolysis of L-methionyl-L-alanine, EC 3.4.11.23
   Water + L-methionyl-L-alanine <-> L-alanine + L-methionine  (cytosol)
   Genes: (ERR1022423.contigs.RAST.CDS.1678 or ERR1022423.contigs.RAST.CDS.1712) or ERR1022423.contigs.RAST.CDS.960

9. Hydrolysis of Glycyl-L-methionine, EC 3.4.11.23
   Glycyl-L-methionine + Water <-> Glycine + L-methionine  (cytosol)
   Genes: (ERR1022423.contigs.RAST.CDS.1712 or ERR1022423.contigs.RAST.CDS.1678) or ERR1022423.contigs.RAST.CDS.960

10. Hydrolysis of Glycyl-L-asparagine, EC 3.4.11.23
   Glycyl-L-asparagine + Water <-> L-asparagine + Glycine  (cytosol)
   Genes: (ERR1022423.contigs.RAST.CDS.1712 or ERR1022423.contigs.RAST.CDS.1678) or ERR1022423.contigs.RAST.CDS.960

11. Hydrolysis of Glycyl-L-aspartate, EC 3.4.11.23
   Glycyl-L-aspartate + Water <-> L-aspartate + Glycine  (cytosol)
   Genes: (ERR1022423.contigs.RAST.CDS.1712 or ERR1022423.contigs.RAST.CDS.1678) or ERR1022423.contigs.RAST.CDS.960

12. Hydrolysis of Glycyl-L-glutamine, EC 3.4.11.23
   Glycyl-L-glutamine + Water <-> L-glutamine + Glycine  (cytosol)
   Genes: (ERR1022423.contigs.RAST.CDS.1712 or ERR1022423.contigs.RAST.CDS.1678) or ERR1022423.contigs.RAST.CDS.960

13. Hydrolysis of Glycyl-L-glutamate, EC 3.4.11.23
   Glycyl-L-glutamate + Water <-> L-glutamate + Glycine  (cytosol)
   Genes: (ERR1022423.contigs.RAST.CDS.1712 or ERR1022423.contigs.RAST.CDS.1678) or ERR1022423.contigs.RAST.CDS.960

14. Hydrolysis of Glycylleucine, EC 3.4.11.2
   Glycylleucine + Water <-> Glycine + L-leucine  (cytosol)
   Genes: (ERR1022423.contigs.RAST.CDS.1678 or ERR1022423.contigs.RAST.CDS.1712) or ERR1022423.contigs.RAST.CDS.960

15. Hydrolysis of Glycylphenylalanine, EC 3.4.11.2
   Glycylphenylalanine + Water <-> Glycine + L-phenylalanine  (cytosol)
   Genes: (ERR1022423.contigs.RAST.CDS.1678 or ERR1022423.contigs.RAST.CDS.1712) or ERR1022423.contigs.RAST.CDS.960

16. Hydrolysis of Prolylglycine, EC 3.4.13.18
   Glycylproline + Water <-> Glycine + L-proline  (cytosol)
   Genes: (ERR1022423.contigs.RAST.CDS.1678 or ERR1022423.contigs.RAST.CDS.1712) or ERR1022423.contigs.RAST.CDS.960

17. Hydrolysis of Glycyl-L-tyrosine, EC 3.4.11.23
   Glycyl-L-tyrosine + Water <-> Glycine + L-tyrosine  (cytosol)
   Genes: (ERR1022423.contigs.RAST.CDS.1712 or ERR1022423.contigs.RAST.CDS.1678) or ERR1022423.contigs.RAST.CDS.960

18. Gly-Cys aminopeptidase
   Gly-Cys + Water -> L-cysteine + Glycine  (cytosol)
   Genes: (ERR1022423.contigs.RAST.CDS.1712 or ERR1022423.contigs.RAST.CDS.1678) or ERR1022423.contigs.RAST.CDS.960

Genes: ERR1022423.contigs.RAST.CDS.1678, ERR1022423.contigs.RAST.CDS.1712, ERR1022423.contigs.RAST.CDS.960